Organism: Spirodela polyrhiza
Source: MapMan bin assignment (MapMan store resource 545)

Genes assigned to this bin (1):
- spipo22g0014500

MapMan bin: RNA biosynthesis > RNA polymerase II-dependent transcription > transcription co-activation > MEDIATOR complex > head module > component MED28
Identifier: 15.3.4.4.1.9
Parent bin: RNA biosynthesis > RNA polymerase II-dependent transcription > transcription co-activation > MEDIATOR complex > head module
